Galactose metabolism in Anopheles stephensi

Class: Carbohydrate metabolism. Proteins placed by automatic annotation (unreviewed entries).

Member: aldose 1-epimerase (EC 5.1.3.3). Genes: ASTEI08700 (A0A182YJR4)
  alpha-D-glucose = beta-D-glucose [RHEA:10264]
  alpha-D-galactose = beta-D-galactose [RHEA:28675]
Member: UDP-glucose--hexose-1-phosphate uridylyltransferase (EC 2.7.7.12). Genes: ASTEI04908 (A0A182Y8X2)
  alpha-D-galactose 1-phosphate + UDP-alpha-D-glucose = alpha-D-glucose 1-phosphate + UDP-alpha-D-galactose [RHEA:13989]
Member: UDP-glucose 4-epimerase (EC 5.1.3.2); UDP-N-acetylglucosamine 4-epimerase (EC 5.1.3.7). Genes: ASTEI02436 (A0A182Y1V0), ASTEI09568 (A0A182YM82)
  UDP-alpha-D-glucose = UDP-alpha-D-galactose [RHEA:22168]
  UDP-N-acetyl-alpha-D-glucosamine = UDP-N-acetyl-alpha-D-galactosamine [RHEA:20517]
Member: aldose 1-epimerase (EC 5.1.3.3). Genes: ASTEI09795 (A0A182YMV9)
  alpha-D-galactose = beta-D-galactose [RHEA:28675]
